Pathway: Lipoic acid metabolism - Gluconobacter thailandicus
KEGG pathway gti00785
Organism: Gluconobacter thailandicus (Prokaryotes > Bacteria > Alphaproteobacteria > Gluconobacter)
Projected from a reference pathway through KEGG orthologs, so not all of it need apply to this organism.
Class: Metabolism > Metabolism of cofactors and vitamins

## Pyruvate oxidation, pyruvate => acetyl-CoA (module M00307, complete in this genome)
(1) Pyruvate + Thiamin diphosphate => 2-(alpha-Hydroxyethyl)thiamine diphosphate. Pyruvate + Thiamin diphosphate <=> 2-(alpha-Hydroxyethyl)thiamine diphosphate + CO2 (R00014, EC 1.2.4.1). Catalysed by pyruvate dehydrogenase E1 component subunit alpha: pdhA (FXF46_13980); pyruvate dehydrogenase E1 component subunit beta: FXF46_13985.
(2) 2-(alpha-Hydroxyethyl)thiamine diphosphate + Enzyme N6-(lipoyl)lysine <=> [Dihydrolipoyllysine-residue acetyltransferase] S-acetyldihydrolipoyllysine + Thiamin diphosphate (R03270, EC 1.2.4.1). Catalysed by pyruvate dehydrogenase E1 component subunit alpha: pdhA; pyruvate dehydrogenase E1 component subunit beta: FXF46_13985.
(3) [Dihydrolipoyllysine-residue acetyltransferase] S-acetyldihydrolipoyllysine => Acetyl-CoA + Enzyme N6-(dihydrolipoyl)lysine. Acetyl-CoA + Enzyme N6-(dihydrolipoyl)lysine <=> CoA + [Dihydrolipoyllysine-residue acetyltransferase] S-acetyldihydrolipoyllysine (R02569, EC 2.3.1.12). Catalysed by pyruvate dehydrogenase E2 component (dihydrolipoyllysine-residue acetyltransferase): FXF46_13990.
* Alternative to steps 1-3: Pyruvate => Acetyl-CoA. Pyruvate + CoA + NAD+ <=> Acetyl-CoA + CO2 + NADH + H+ (R00209, EC 1.2.1.104). Catalysed by pyruvate dehydrogenase E1 component subunit alpha: pdhA; pyruvate dehydrogenase E1 component subunit beta: FXF46_13985; dihydrolipoyl dehydrogenase: lpdA (FXF46_13995); pyruvate dehydrogenase E2 component (dihydrolipoyllysine-residue acetyltransferase): FXF46_13990.
(4) Enzyme N6-(dihydrolipoyl)lysine <=> Enzyme N6-(lipoyl)lysine. Enzyme N6-(dihydrolipoyl)lysine + NAD+ <=> Enzyme N6-(lipoyl)lysine + NADH + H+ (R07618, EC 1.8.1.4). Catalysed by dihydrolipoyl dehydrogenase: lpdA.

## Lipoic acid biosynthesis, plants and bacteria, octanoyl-ACP => dihydrolipoyl-E2/H (module M00881, complete in this genome)
(1) Octanoyl-[acp] => [Lipoyl-carrier protein E2]-N6-octanoyl-L-lysine. Octanoyl-[acp] + Lipoyl-carrier protein E2 <=> [Lipoyl-carrier protein E2]-N6-octanoyl-L-lysine + Acyl-carrier protein (R12427, EC 2.3.1.181). Catalysed by lipoyl(octanoyl) transferase: lipB (FXF46_15175).
(2) [Lipoyl-carrier protein E2]-N6-octanoyl-L-lysine => Enzyme N6-(dihydrolipoyl)lysine. [Lipoyl-carrier protein E2]-N6-octanoyl-L-lysine + [Fe-S] cluster scaffold protein carrying a [4Fe-4S]2+ cluster + 2 S-Adenosyl-L-methionine + 2 Reduced [2Fe-2S] ferredoxin + 8 H+ <=> Enzyme N6-(dihydrolipoyl)lysine + [Fe-S] cluster scaffold protein + 2 Hydrogen sulfide + 4 Fe2+ + 2 L-Methionine + 2 5'-Deoxyadenosine + 2 Oxidized [2Fe-2S] ferredoxin (R12423, EC 2.8.1.8). Catalysed by lipoyl synthase: lipA (FXF46_14000).
(3) From the substrate of step 1: Octanoyl-[acp] => [Glycine cleavage system H]-N6-octanoyl-L-lysine. Octanoyl-[acp] + Glycine cleavage system H <=> [Glycine cleavage system H]-N6-octanoyl-L-lysine + Acyl-carrier protein (R12428, EC 2.3.1.181). Catalysed by lipoyl(octanoyl) transferase: lipB.
(4) [Glycine cleavage system H]-N6-octanoyl-L-lysine => Dihydrolipoylprotein. [Glycine cleavage system H]-N6-octanoyl-L-lysine + [Fe-S] cluster scaffold protein carrying a [4Fe-4S]2+ cluster + 2 S-Adenosyl-L-methionine + 2 Reduced [2Fe-2S] ferredoxin + 8 H+ <=> Dihydrolipoylprotein + [Fe-S] cluster scaffold protein + 2 Hydrogen sulfide + 4 Fe2+ + 2 L-Methionine + 2 5'-Deoxyadenosine + 2 Oxidized [2Fe-2S] ferredoxin (R12424, EC 2.8.1.8). Catalysed by lipoyl synthase: lipA.

## Glycine cleavage system (module M00621, complete in this genome)
(1) Glycine + Lipoylprotein <=> [Protein]-S8-aminomethyldihydrolipoyllysine + CO2 (R03425, EC 1.4.4.2). Catalysed by glycine cleavage system P protein (glycine dehydrogenase): gcvP (FXF46_05930).
(2) [Protein]-S8-aminomethyldihydrolipoyllysine + Tetrahydrofolate <=> Dihydrolipoylprotein + 5,10-Methylenetetrahydrofolate + Ammonia (R04125, EC 2.1.2.10). Catalysed by glycine cleavage system T protein (aminomethyltransferase): gcvT (FXF46_05920).
(3) Dihydrolipoylprotein <=> Lipoylprotein. Dihydrolipoylprotein + NAD+ <=> Lipoylprotein + NADH + H+ (R03815, EC 1.8.1.4). Catalysed by dihydrolipoyl dehydrogenase: lpdA.
(4) From the substrate of step 2: Glycine + Tetrahydrofolate => Ammonia + 5,10-Methylenetetrahydrofolate. Glycine + Tetrahydrofolate + NAD+ <=> 5,10-Methylenetetrahydrofolate + Ammonia + CO2 + NADH + H+ (R01221, EC 1.4.1.27). Catalysed by glycine cleavage system P protein (glycine dehydrogenase): gcvP; dihydrolipoyl dehydrogenase: lpdA; glycine cleavage system T protein (aminomethyltransferase): gcvT; glycine cleavage system H protein: gcvH (FXF46_05925).

## Further reactions
* 2-Oxoglutarate + Thiamin diphosphate => 3-Carboxy-1-hydroxypropyl-ThPP. 2-Oxoglutarate + Thiamin diphosphate <=> 3-Carboxy-1-hydroxypropyl-ThPP + CO2 (R00621, EC 1.2.4.2). Catalysed by 2-oxoglutarate dehydrogenase E1 component: FXF46_04815.
* 3-Carboxy-1-hydroxypropyl-ThPP + Enzyme N6-(lipoyl)lysine <=> [Dihydrolipoyllysine-residue succinyltransferase] S-succinyldihydrolipoyllysine + Thiamin diphosphate (R03316, EC 1.2.4.2). Catalysed by 2-oxoglutarate dehydrogenase E1 component: FXF46_04815.
* [Dihydrolipoyllysine-residue succinyltransferase] S-glutaryldihydrolipoyllysine => Enzyme N6-(dihydrolipoyl)lysine + Glutaryl-CoA. Glutaryl-CoA + Enzyme N6-(dihydrolipoyl)lysine <=> CoA + [Dihydrolipoyllysine-residue succinyltransferase] S-glutaryldihydrolipoyllysine (R02571, EC 2.3.1.61). Catalysed by 2-oxoglutarate dehydrogenase E2 component (dihydrolipoamide succinyltransferase): sucB (FXF46_05780).
* [Dihydrolipoyllysine-residue succinyltransferase] S-succinyldihydrolipoyllysine => Succinyl-CoA + Enzyme N6-(dihydrolipoyl)lysine. Succinyl-CoA + Enzyme N6-(dihydrolipoyl)lysine <=> CoA + [Dihydrolipoyllysine-residue succinyltransferase] S-succinyldihydrolipoyllysine (R02570, EC 2.3.1.61). Catalysed by 2-oxoglutarate dehydrogenase E2 component (dihydrolipoamide succinyltransferase): sucB.

## Modules complete in this genome
* Glycine cleavage system (M00621)
* Pyruvate oxidation, pyruvate => acetyl-CoA (M00307)
* Lipoic acid biosynthesis, plants and bacteria, octanoyl-ACP => dihydrolipoyl-E2/H (M00881)
